Organism: Solanum melongena
Source: EggplantCyc enzyme list, placed on PMN pathways by enzyme name (computationally predicted pathway/genome database)

Reaction steps:
1. GTP + H2O => H+ + formate + 7,8-dihydroneopterin 3'-triphosphate (EC 3.5.4.16)
   enzyme: GTP cyclohydrolase I, encoded by SME2.5_00081.1_G00018.1
2. 7,8-dihydroneopterin 3'-triphosphate + H2O => H+ + 7,8-dihydroneopterin 3'-phosphate + diphosphate (EC 3.6.1.67)
   enzyme: dihydroneopterin triphosphate diphosphatase, encoded by SME2.5_08129.1_G00002.1, SME2.5_08129.1_G00003.1, SME2.5_11201.1_G00001.1
3. 7,8-dihydroneopterin 3'-phosphate + H2O => D-erythro-7,8-dihydroneopterin + phosphate (EC 3.6.1)
   no enzyme is linked to this step in the database
4. D-erythro-7,8-dihydroneopterin => glycolaldehyde + 6-(hydroxymethyl)-7,8-dihydropterin (EC 4.1.2.25)
   no enzyme is linked to this step in the database
5. 6-(hydroxymethyl)-7,8-dihydropterin + ATP => H+ + (7,8-dihydropterin-6-yl)methyl diphosphate + AMP (EC 2.7.6.3)
   enzyme: 2-amino-4-hydroxy-6-hydroxymethyldihydropteridine diphosphokinase, encoded by SME2.5_05701.1_G00003.1
6. chorismate + L-glutamine => 4-amino-4-deoxychorismate + L-glutamate (EC 2.6.1.85)
   enzyme: 4-amino-4-deoxychorismate synthase, encoded by SME2.5_00422.1_G00027.1, SME2.5_00422.1_G00029.1
7. 4-amino-4-deoxychorismate => H+ + 4-aminobenzoate + pyruvate (EC 4.1.3.38)
   enzyme: aminodeoxychorismate lyase, encoded by SME2.5_01006.1_G00004.1
8. (7,8-dihydropterin-6-yl)methyl diphosphate + 4-aminobenzoate => 7,8-dihydropteroate + diphosphate (EC 2.5.1.15)
   enzyme: dihydropteroate synthase, encoded by SME2.5_05701.1_G00003.1
   follows step 5
9. L-glutamate + 7,8-dihydropteroate + ATP => H+ + 7,8-dihydrofolate monoglutamate + phosphate + ADP (EC 6.3.2.12)
   no enzyme is linked to this step in the database
10. a 7,8-dihydrofolate + NADPH + H+ => a tetrahydrofolate + NADP+ (EC 1.5.1.3)
   enzyme: dihydrofolate reductase, encoded by SME2.5_04153.1_G00001.1, SME2.5_00925.1_G00002.1, SME2.5_08853.1_G00001.1
11. a tetrahydrofolate + L-glutamate + ATP => a tetrahydrofolate + ADP + phosphate (EC 6.3.2.17)
   enzyme: folylpoly-alpha-glutamate synthetase, encoded by SME2.5_00237.1_G00001.1, SME2.5_04311.1_G00004.1, SME2.5_00549.1_G00006.1
12. 5,6,7,8-tetrahydrofolate + L-glutamate + ATP => 2 H+ + THF-L-glutamate + ADP + phosphate (EC 6.3.2.17)
   enzyme: Tetrahydrofolate synthase, encoded by SME2.5_00237.1_G00001.1, SME2.5_04311.1_G00004.1, SME2.5_00549.1_G00006.1
   follows step 10
13. UDP-α-D-glucose + 4-aminobenzoate => p-aminobenzoate-β-D-glucopyranosyl ester + UDP
   no enzyme is linked to this step in the database
   follows step 7
14. a 5,10-methenyltetrahydrofolate + H2O <=> an N10-formyltetrahydrofolate + H+ (EC 3.5.4.9)
   enzyme: methenyltetrahydrofolate cyclohydrolase, encoded by SME2.5_02257.1_G00007.1, SME2.5_00166.1_G00003.1, SME2.5_00361.1_G00002.1, SME2.5_00034.1_G00017.1
15. an N10-formyltetrahydrofolate + ADP + phosphate <=> a tetrahydrofolate + ATP + formate (EC 6.3.4.3)
   enzyme: formate:tetrahydropteroylpolyglutamate ligase, encoded by SME2.5_00157.1_G00020.1

Genes (19): SME2.5_00081.1_G00018.1, SME2.5_08129.1_G00002.1, SME2.5_08129.1_G00003.1, SME2.5_11201.1_G00001.1, SME2.5_05701.1_G00003.1, SME2.5_00422.1_G00027.1, SME2.5_00422.1_G00029.1, SME2.5_01006.1_G00004.1, SME2.5_04153.1_G00001.1, SME2.5_00925.1_G00002.1, SME2.5_08853.1_G00001.1, SME2.5_00237.1_G00001.1, SME2.5_04311.1_G00004.1, SME2.5_00549.1_G00006.1, SME2.5_02257.1_G00007.1, SME2.5_00166.1_G00003.1, SME2.5_00361.1_G00002.1, SME2.5_00034.1_G00017.1, SME2.5_00157.1_G00020.1

This is the pathway tetrahydrofolate biosynthesis II

Identifier: PWY-3742
Pathway class: Folate Biosynthesis
Evidence in the reference record: computational

Summary (from the reference record of this pathway):
General information: Tetrahydrofolate (vitamin B9) and its derivatives, commonly termed folates, are vital cofactors for enzymes mediating one-carbon-transfer reactions [PMID 9190084] [PMID 10785666]. Folates are involved in a wide range of key metabolic functions including the biosynthesis of methionine, purines, thymidylate and panthotenate. In plants folates are also involved in photorespiration, amino acid metabolism and chloroplastic protein biosynthesis [PMID 11960743] [PMID 12644692]. The fluxes through C1 pathways mediated by folates are especially high for methylated compounds such as the secondary metabolites lignin, alkaloids and betaines and for primary metabolites such as choline, pectine and chlorophyll [PMID 11337394]. Although the biosynthetic steps in microbial folate biosynthesis essentially mirror the plant variant several differences are noteworthy. In contrast to the bacteria pathway (superpathway of tetrahydrofolate biosynthesis and salvage) which predominantly takes place in the cytosol, the plant variant of tetrahydrofolate biosynthesis is split between three subcellular compartments [PMID 11960743]. Several plant enzymes involved in the tetrahydrofolate biosynthesis differ from their microbial counterparts with regard to functionality, regulation and composition [PMID 9190084] [PMID 14745019] [PMID 15500462]. Plants prefer the polyglutamylated forms of folates (compare folate polyglutamylation, folate polyglutamylation II) since the turnover rate of those compounds is markedly increased [PMID 9190084] and meets the high demands for folates as observed in plants [PMID 11960743]. In addition the conjugated forms of folate facilitate the retention of the vitamin within the cell and its subcellular compartments [PMID 1916088]. Bacteria, fungi, and plants synthesize folates de novo, but humans are unable to synthesize folate and need a dietary supply. Lack of folate is the most serious vitamin deficiency decease for humans and results in reduced DNA synthesis and cell division rate. Folates are, to a varying degree, all unstable, due to the oxidative cleavage into pteridine and pPABA glutamate moieties which is additionally promoted by light. The high demand for folate in fundamental metabolic processes and their chemical susceptibility to oxygen and light may be part of the difficulties to prevent folate deficiency even in highly developed countries and has aroused intensive research to genetically engineer the folate biosynthetic pathway. Special information: Folates are tripartite molecules and are made up of pterin, p-aminobenzoate (pABA) and glutamate moieties. In plants the pterin moiety is formed from GTP in the cytosol, which couples to pABA (synthesized in plastids) in mitochondria followed by subsequent glutamylation and reduction steps which may take place in cytosol, mitochondria and plastids [PMID 11960743] [PMID 11752472]. The one-carbon units are either attached to the N-5 of the pterin moiety, to the N-10 of the pAPA moiety or are brigded in between those two (e.g. 5,10-methenyl or methylene-THF). Increased efforts in research to unravel the plant folate biosynthesis have recently resulted in the cloning of the missing plant enzymes - aminodeoxychorismate synthase (ADCS) [PMID 14745019], aminodeoxychorismate lyase (ADC lyase) [PMID 15500462] and dihydroneopterin aldolase (DHN aldolase) [PMID 15107504] [PMID 15165863]completing the enzymatic steps in folate biosynthesis. In the pABA branch a reaction unique to plants has been identified, which reversibly converts pABA to its glucose ester by a cytosolic glucosyltransferase. It has been shown that most of the pAPA in plants exists as glucose ester. Although the physiological function of this reaction remains to be elucidated the glucose ester was proposed to be involved in storage and transportation processes of pAPA [PMID 12668665]. The complete set of folate enzymes is only present in mitochondria. However, the recent discovery that folylpolyglutamate synthases are present in cytosol, mitochondria and plastids with each of them encoded by a different gene in Arabidopsis thaliana [PMID 11752472] points to the fact that at least parts of the pathway can be carried out independently in those compartments. Interestingly, the enzyme hydrolyzing the polyglutamylated folates (γ-glutamyl hydrolase) has been found to be an extracellular enzyme in plants [PMID 8912628]. Consequently, the transport and exact conversion of folates and their derivatives within the different cell compartments and their regulation pattern remains to be clarified before successfully attempting the endeavor to genetically engineer this pathway.
